Organism: Paxillus involutus ATCC 200175. Proteins placed by automatic annotation (unreviewed entries).

Sub-pathway: lanosterol from farnesyl diphosphate
Step 1 of 3: squalene synthase (EC 2.5.1.21). Genes: PAXINDRAFT_171189 (A0A0C9TYV9)
  2 (2E,6E)-farnesyl diphosphate + NADH + H(+) = squalene + 2 diphosphate + NAD(+) [RHEA:32299]
  2 (2E,6E)-farnesyl diphosphate + NADPH + H(+) = squalene + 2 diphosphate + NADP(+) [RHEA:32295]
Step 2 of 3: squalene monooxygenase (EC 1.14.14.17). Genes: PAXINDRAFT_169529 (A0A0C9SY81)
  squalene + reduced [NADPH--hemoprotein reductase] + O2 = (S)-2,3-epoxysqualene + oxidized [NADPH--hemoprotein reductase] + H2O + H(+) [RHEA:25282]

Pathway: lanosterol biosynthesis (terpene metabolism) in Paxillus involutus ATCC 200175.
